Lipoprotein biosynthesis (N-acyl transfer) in Streptomyces caatingaensis

Class: Protein modification. Proteins placed by automatic annotation (unreviewed entries).

Member: apolipoprotein N-acyltransferase (EC 2.3.1.269). Genes: lnt (AC230_24875, A0A0K9XA31), lnt (AC230_11620, A0A0K9XFL3)
  N-terminal S-1,2-diacyl-sn-glyceryl-L-cysteinyl-[lipoprotein] + a glycerophospholipid = N-acyl-S-1,2-diacyl-sn-glyceryl-L-cysteinyl-[lipoprotein] + a 2-acyl-sn-glycero-3-phospholipid + H(+) [RHEA:48228]
